L-lysine biosynthesis via DAP pathway in Fermentimonas caenicola

Class: Amino-acid biosynthesis. Proteins placed by automatic annotation (unreviewed entries).

Sub-pathway: (S)-tetrahydrodipicolinate from L-aspartate
Step 1 of 4: aspartate kinase (EC 2.7.2.4); homoserine dehydrogenase (EC 1.1.1.3). Genes: thrA (ING2E5B_2217, A0A098C209)
  L-aspartate + ATP = 4-phospho-L-aspartate + ADP [RHEA:23776]
  L-homoserine + NAD(+) = L-aspartate 4-semialdehyde + NADH + H(+) [RHEA:15757]
  L-homoserine + NADP(+) = L-aspartate 4-semialdehyde + NADPH + H(+) [RHEA:15761]
Step 2 of 4: aspartate-semialdehyde dehydrogenase (EC 1.2.1.11). Genes: asd (ING2E5B_1847, A0A098C118)
  L-aspartate 4-semialdehyde + phosphate + NADP(+) = 4-phospho-L-aspartate + NADPH + H(+) [RHEA:24284]
Step 3 of 4: 4-hydroxy-tetrahydrodipicolinate synthase (EC 4.3.3.7). Genes: dapA (ING2E5B_2404, A0A098C2I7)
  L-aspartate 4-semialdehyde + pyruvate = (2S,4S)-4-hydroxy-2,3,4,5-tetrahydrodipicolinate + H2O + H(+) [RHEA:34171]

Sub-pathway: DL-2,6-diaminopimelate from (S)-tetrahydrodipicolinate
Step 1 of 1: diaminopimelate dehydrogenase (EC 1.4.1.16). Genes: ddh (ING2E5B_1540, A0A098C1J5)
  meso-2,6-diaminopimelate + NADP(+) + H2O = (S)-2-amino-6-oxoheptanedioate + NH4(+) + NADPH + H(+) [RHEA:13561]

Sub-pathway: LL-2,6-diaminopimelate from (S)-tetrahydrodipicolinate (aminotransferase route)
Step 1 of 1: LL-diaminopimelate aminotransferase (EC 2.6.1.83). Genes: dapL (ING2E5B_2302, A0A098C2A3)
  (2S,6S)-2,6-diaminopimelate + 2-oxoglutarate = (S)-2,3,4,5-tetrahydrodipicolinate + L-glutamate + H2O + H(+) [RHEA:23988]

Sub-pathway: DL-2,6-diaminopimelate from LL-2,6-diaminopimelate
Step 1 of 1: diaminopimelate epimerase (EC 5.1.1.7). Genes: dapF (ING2E5B_2301, A0A098C3P0)
  (2S,6S)-2,6-diaminopimelate = meso-2,6-diaminopimelate [RHEA:15393]

Sub-pathway: L-lysine from DL-2,6-diaminopimelate
Step 1 of 1: diaminopimelate decarboxylase (EC 4.1.1.20). Genes: lysA (ING2E5B_0302, A0A098BY29)
  meso-2,6-diaminopimelate + H(+) = L-lysine + CO2 [RHEA:15101]
